# Xylene degradation - Streptomyces bingchenggensis
KEGG pathway sbh00622
Organism: Streptomyces bingchenggensis (Prokaryotes > Bacteria > Actinomycetota > Streptomyces)
Derived from the reference map by orthology, which does not show that the pathway is active here.
Class: Metabolism > Xenobiotics biodegradation and metabolism

## Reactions
* 4-Methylbenzyl alcohol => p-Tolualdehyde. 4-Methylbenzyl alcohol + NAD+ <=> p-Tolualdehyde + NADH + H+ (R05282, EC 1.1.1.90). Catalysed by aryl-alcohol dehydrogenase: SBI_00628.
* 2-Methylbenzyl alcohol => 2-Methylbenzaldehyde. 2-Methylbenzyl alcohol + NAD+ <=> 2-Methylbenzaldehyde + NADH + H+ (R05348, EC 1.1.1.90). Catalysed by aryl-alcohol dehydrogenase: SBI_00628.
* 3-Methylbenzyl alcohol => 3-Methylbenzaldehyde. 3-Methylbenzyl alcohol + NAD+ <=> 3-Methylbenzaldehyde + NADH + H+ (R05347, EC 1.1.1.90). Catalysed by aryl-alcohol dehydrogenase: SBI_00628.
* 2,3-Dihydroxy-p-cumate => 2-Hydroxy-3-carboxy-6-oxo-7-methylocta-2,4-dienoate. 2,3-Dihydroxy-p-cumate + Oxygen <=> 2-Hydroxy-3-carboxy-6-oxo-7-methylocta-2,4-dienoate (R05248, EC 1.13.11.-). Catalysed by 2,3-dihydroxy-p-cumate/2,3-dihydroxybenzoate 3,4-dioxygenase: SBI_01530.
* 2-Hydroxy-3-carboxy-6-oxo-7-methylocta-2,4-dienoate => 2-Hydroxy-6-oxo-7-methylocta-2,4-dienoate. 2-Hydroxy-3-carboxy-6-oxo-7-methylocta-2,4-dienoate <=> 2-Hydroxy-6-oxo-7-methylocta-2,4-dienoate + CO2 (R05377, EC 4.1.1.-). Catalysed by HCOMODA/2-hydroxy-3-carboxy-muconic semialdehyde decarboxylase: SBI_01527.
* 2-Hydroxy-2,4-pentadienoate => 4-Hydroxy-2-oxopentanoate. 2-Hydroxy-2,4-pentadienoate + H2O <=> 4-Hydroxy-2-oxopentanoate (R02601, EC 4.2.1.80). Catalysed by 2-keto-4-pentenoate hydratase: SBI_01533.
* 4-Hydroxy-2-oxopentanoate => Pyruvate + Acetaldehyde. Acetaldehyde + Pyruvate <=> 4-Hydroxy-2-oxopentanoate (R00750, EC 4.1.3.39). Catalysed by 4-hydroxy 2-oxovalerate aldolase: SBI_01535, SBI_09086.
* Acetaldehyde <=> Acetyl-CoA. Acetaldehyde + CoA + NAD+ <=> Acetyl-CoA + NADH + H+ (R00228, EC 1.2.1.10). Catalysed by acetaldehyde dehydrogenase: SBI_01534, SBI_09085.
* 2-Hydroxy-5-methyl-cis,cis-muconic semialdehyde => 2-Hydroxy-5-methyl-cis,cis-muconate. 2-Hydroxy-5-methyl-cis,cis-muconic semialdehyde + NAD+ + H2O <=> 2-Hydroxy-5-methyl-cis,cis-muconate + NADH + H+ (R05353, EC 1.2.1.85). Catalysed by aminomuconate-semialdehyde/2-hydroxymuconate-6-semialdehyde dehydrogenase: SBI_01538.
* 2-Hydroxy-5-methyl-cis,cis-muconate <=> 2-Oxo-5-methyl-cis-muconate (R05389, EC 5.3.2.6). Catalysed by 4-oxalocrotonate tautomerase: SBI_01537, SBI_09145.
* 2-Oxo-5-methyl-cis-muconate => 2-Hydroxy-cis-hex-2,4-dienoate. 2-Oxo-5-methyl-cis-muconate <=> 2-Hydroxy-cis-hex-2,4-dienoate + CO2 (R05374, EC 4.1.1.77). Catalysed by 2-oxo-3-hexenedioate decarboxylase: SBI_01536.
